N(7)-methylguanine-tRNA biosynthesis in Salipiger marinus

Class: tRNA modification. Proteins placed by automatic annotation (unreviewed entries).

Member: tRNA (guanine(46)-N(7))-methyltransferase (EC 2.1.1.33). Genes: trmB (SAMN04487993_1002127, A0A1G8IUR5)
  guanosine(46) in tRNA + S-adenosyl-L-methionine = N(7)-methylguanosine(46) in tRNA + S-adenosyl-L-homocysteine [RHEA:42708]
